Organism: Methanomethylovorans hollandica DSM 15978. Proteins placed by automatic annotation (unreviewed entries).

Member: deoxyhypusine synthase (EC 2.5.1.46). Genes: dys (Metho_0779, L0KY73)
  [eIF5A protein]-L-lysine + spermidine = [eIF5A protein]-deoxyhypusine + propane-1,3-diamine [RHEA:33299]

Pathway: eIF5A hypusination (protein modification) in Methanomethylovorans hollandica DSM 15978.
